Organism: Kribbella kalugense. Proteins placed by automatic annotation (unreviewed entries).

Sub-pathway: dimethylallyl diphosphate from (2E)-4-hydroxy-3-methylbutenyl diphosphate
Step 1 of 1: 4-hydroxy-3-methylbut-2-enyl diphosphate reductase (EC 1.17.7.4). Genes: ispH (EV650_7030, A0A4R7ZD91), ispH (EV650_0678, A0A4R7ZUV1)
  dimethylallyl diphosphate + 2 oxidized [2Fe-2S]-[ferredoxin] + H2O = (2E)-4-hydroxy-3-methylbut-2-enyl diphosphate + 2 reduced [2Fe-2S]-[ferredoxin] + 2 H(+) [RHEA:24825]
  isopentenyl diphosphate + 2 oxidized [2Fe-2S]-[ferredoxin] + H2O = (2E)-4-hydroxy-3-methylbut-2-enyl diphosphate + 2 reduced [2Fe-2S]-[ferredoxin] + 2 H(+) [RHEA:24488]

Sub-pathway: dimethylallyl diphosphate from isopentenyl diphosphate
Step 1 of 1: isopentenyl-diphosphate Delta-isomerase (EC 5.3.3.2). Genes: idi (EV650_3481, A0A4R8A4J6)
  isopentenyl diphosphate = dimethylallyl diphosphate [RHEA:23284]

Pathway: dimethylallyl diphosphate biosynthesis (isoprenoid biosynthesis) in Kribbella kalugense.
